Organism: Saccharum spontaneum
Source: MapMan bin assignment (PLAZA 5.0)

Genes assigned to this bin (3):
- Sspon.02G0022270-1A
- Sspon.02G0022270-2C
- Sspon.02G0022270-3D

MapMan bin: Protein biosynthesis > organelle machinery > mitochondrial ribosome > large ribosomal subunit proteome > component mtRPL22
Identifier: 17.7.1.1.21
Parent bin: Protein biosynthesis > organelle machinery > mitochondrial ribosome > large ribosomal subunit proteome
